Organism: Halobiforma nitratireducens JCM 10879. Proteins placed by automatic annotation (unreviewed entries).

Sub-pathway: dUMP from dCTP (dUTP route)
Step 1 of 2: dCTP deaminase (EC 3.5.4.13). Genes: dcd (C446_11192, M0LTR7)
  dCTP + H2O + H(+) = dUTP + NH4(+) [RHEA:22680]

Pathway: dUMP biosynthesis (pyrimidine metabolism) in Halobiforma nitratireducens JCM 10879.
